A KEGG organism pathway
Organism: Lactococcus formosensis (Prokaryotes > Bacteria > Bacilli > Lactococcus)
Derived from the reference map by orthology, which does not show that the pathway is active here.
Only part of this genome's gene assignments is listed here.

## Genes
  LMK00_07595: N(4)-(beta-N-acetylglucosaminyl)-L-asparaginase [K01444; EC 3.5.1.26]
  LMK00_08840: family 20 glycosylhydrolase [K12373; EC 3.2.1.52]
  LMK00_06240: TMEM175 family protein [K24915]

Name of this pathway: Lysosome - Lactococcus formosensis
KEGG pathway lfo04142
Class: Cellular Processes > Transport and catabolism
